Cobalamine/B12 biosynthesis in SAR92 clade bacterium H455

Genome GCA_024802545.1 (Gammaproteobacteria); 2 of 24 orthologous groups present.

- CysG, Uroporphyrinogen-III C-methyltransferase (COG0007; EC 2.1.1.107): NYF23_08005 (UVW33980.1, 473 aa)
- BtuR, ATP:corrinoid adenosyltransferase (COG2109; EC 2.5.1.17): NYF23_12950 (UVW34906.1, 204 aa)
Not found in this genome: CobF (COG2243), CobJ (COG1010), CobM (COG2875), CobK (COG2099), CobL (COG2241), CobL (COG2242), CobH (COG2082), CobB (COG1797), CobN (COG1429), CobT2 (COG4547), PduO (COG2096), CobQ (COG1492), CbiB (COG1270), CobY (COG2266), CobU (COG2087), CobS (COG0368), CbiK (COG4822), SirB (COG2138), CbiG (COG2073), CbiD (COG1903), CobT (COG2038), CbiZ (COG1865)
